Cationic antimicrobial peptide (CAMP) resistance - Brevundimonas mediterranea
KEGG pathway bmed01503
Organism: Brevundimonas mediterranea (Prokaryotes > Bacteria > Alphaproteobacteria > Brevundimonas)
Projected from a reference pathway through KEGG orthologs, so not all of it need apply to this organism.
Class: Human Diseases > Drug resistance: antimicrobial

## Interactions and regulation (reference wiring, genes placed by orthology)
* Key: -> activation, -| inhibition, => induced expression, =| repressed expression, --- binding, -+- dissociation, ..> indirect effect, -/- lost interaction, ... state change.
* GYM46_01540 [acrA] --- GYM46_01535 [acrB]
* the complex of GYM46_01540 [acrA] + GYM46_01535 [acrB] --- GYM46_01845 [tolC]/GYM46_15605 [tolC]
* lpxA -> KDO2-lipid A

## Genes
* GYM46_14065: N-acetylmuramoyl-L-alanine amidase [K01448; EC 3.5.1.28]
* GYM46_04580: Do family serine endopeptidase [K04771; EC 3.4.21.107]
* GYM46_08760: trypsin-like peptidase domain-containing protein [K04771; EC 3.4.21.107]
* GYM46_01540: efflux RND transporter periplasmic adaptor subunit [K03585]
* GYM46_01535: efflux RND transporter permease subunit [K18138]
* GYM46_01845: TolC family protein [K12340]
* GYM46_15605: TolC family outer membrane protein [K12340]
* lpxA (GYM46_14840): acyl-ACP--UDP-N-acetylglucosamine O-acyltransferase [K00677; EC 2.3.1.129]
* GYM46_09805: bifunctional lysylphosphatidylglycerol flippase/synthetase MprF [K14205; EC 2.3.2.3]
